Valine biosynthesis

Organism: Amborella trichopoda
Source: Plant Reactome R-ATR-1119600; GO: L-valine biosynthetic process (GO:0009099)

Inferred computationally, by protein orthology, from the curated rice pathway; names of forms and residue numbers follow that pathway's proteins.

Parent pathway: Amino acid biosynthesis

Steps in order:

Step 1. acetolactate synthase
Reaction: 2 PYR → 2-acetolactate + CO2
Location: cytosol
Catalyst: acetolactate synthase, acetolactate synthase activity (EC 2.2.1.6)
Where:
  PYR = pyruvate
  2-acetolactate = (2S)-2-hydroxy-2-methyl-3-oxobutanoic acid
  acetolactate synthase = any of LOC18448635, Homologues of thiamine pyrophosphate enzyme (LOC_OS02G30630.1), LOC18433507, CBSX3
  Homologues of thiamine pyrophosphate enzyme (LOC_OS02G30630.1) = any of AMTR_s00062p00190320, LOC18438022
Followed by: step 2

Step 2. ketol-acid reductoisomerase
Reaction: 2-acetolactate + NADPH + H+ → 2,3-dihydroxy-isovalerate + NADP+
Location: cytosol
Catalyst: LOC18442150, ketol-acid reductoisomerase activity (EC 1.1.1.86)
Where:
  2,3-dihydroxy-isovalerate = (R)-2,3-dihydroxy-3-methylbutanoic acid
Followed by: step 3

Step 3. dihydroxy-acid dehydratase
Reaction: 2,3-dihydroxy-isovalerate → H2O + KIV
Location: cytosol
Catalyst: LOC18444052, dihydroxy-acid dehydratase activity (EC 4.2.1.9)
Where:
  KIV = 3-methyl-2-oxobutanoate
Followed by: step 4
Leads on, in another pathway, to: 2-isopropylmalate synthase (in Leucine biosynthesis); Branched-chain amino acid aminotransferase (in Pantothenate biosynthesis I)

Step 4. branched-chain amino acid aminotransferase - reverse
Reaction: L-Glu + KIV → L-Val + 2OG
Location: cytosol
Where:
  L-Glu = L-glutamate(1-)
  L-Val = L-valine zwitterion
  2OG = 2-oxoglutarate(2-)

Members (7): AMTR_s00062p00190320, CBSX3, LOC18433507, LOC18438022, LOC18442150, LOC18444052, LOC18448635